Pathway: Steroid biosynthesis - Paracrocinitomix mangrovi
KEGG pathway crm00100
Organism: Paracrocinitomix mangrovi (Prokaryotes > Bacteria > Bacteroidota > Paracrocinitomix)
The steps and any description are KEGG's general ones. This genome's genes are matched to them by orthology.
Class: Metabolism > Lipid metabolism

Reactions:
* Isofucosterol => beta-Sitosterol. Isofucosterol + NADPH + H+ <=> beta-Sitosterol + NADP+ (R07488, EC 1.3.1.-). Catalysed by Delta24-sterol reductase: K6119_18050.
* 24-Methylenecholesterol => Campesterol. 24-Methylenecholesterol + NADPH + H+ <=> Campesterol + NADP+ (R07493, EC 1.3.1.-). Catalysed by Delta24-sterol reductase: K6119_18050.
* trans,trans-Farnesyl diphosphate => Presqualene diphosphate. 2 trans,trans-Farnesyl diphosphate <=> Diphosphate + Presqualene diphosphate (R00702, EC 2.5.1.21). Catalysed by farnesyl-diphosphate farnesyltransferase: K6119_02980.
* Presqualene diphosphate => Squalene. Presqualene diphosphate + NADPH + H+ <=> Diphosphate + Squalene + NADP+ (R02872, EC 2.5.1.21). Catalysed by farnesyl-diphosphate farnesyltransferase: K6119_02980.
* Squalene => (S)-2,3-Epoxysqualene. Squalene + Oxygen + [Reduced NADPH---hemoprotein reductase] <=> (S)-2,3-Epoxysqualene + [Oxidized NADPH---hemoprotein reductase] + H2O (R02874, EC 1.14.14.17). Catalysed by squalene monooxygenase: K6119_02985.
* Zymosterol <=> 5alpha-Cholest-8-en-3beta-ol. Zymosterol + NADPH + H+ <=> 5alpha-Cholest-8-en-3beta-ol + NADP+ (R07498, EC 1.3.1.72). Catalysed by Delta24-sterol reductase: K6119_18050.
* 24-Methylenecholesterol => 24-epi-Campesterol. 24-Methylenecholesterol + NADPH + H+ <=> 24-epi-Campesterol + NADP+ (R11096, EC 1.3.1.-). Catalysed by Delta24-sterol reductase: K6119_18050.
* Lanosterol <=> 24,25-Dihydrolanosterol. Lanosterol + NADPH + H+ <=> 24,25-Dihydrolanosterol + NADP+ (R03689, EC 1.3.1.72). Catalysed by Delta24-sterol reductase: K6119_18050.
* 14-Demethyllanosterol <=> 4,4-Dimethyl-5alpha-cholesta-8-en-3beta-ol. 14-Demethyllanosterol + NADPH + H+ <=> 4,4-Dimethyl-5alpha-cholesta-8-en-3beta-ol + NADP+ (R07499, EC 1.3.1.72). Catalysed by Delta24-sterol reductase: K6119_18050.
* 7-Dehydrodesmosterol <=> 7-Dehydrocholesterol. 7-Dehydrodesmosterol + NADPH + H+ <=> 7-Dehydrocholesterol + NADP+ (R07507, EC 1.3.1.72). Catalysed by Delta24-sterol reductase: K6119_18050.
* Lathosterol <=> 5alpha-Cholesta-7,24-dien-3beta-ol. Lathosterol + NADP+ <=> 5alpha-Cholesta-7,24-dien-3beta-ol + NADPH + H+ (R05703, EC 1.3.1.72). Catalysed by Delta24-sterol reductase: K6119_18050.
* Cholesterol <=> Desmosterol. Cholesterol + NADP+ <=> Desmosterol + H+ + NADPH (R01457, EC 1.3.1.72). Catalysed by Delta24-sterol reductase: K6119_18050.
